Organism: Secale cereale
Source: MapMan bin assignment (PLAZA 5.0)

Genes assigned to this bin (2):
- GWHGASIY034768
- GWHGASIY034790

MapMan bin: Protein modification > glycosylation > N-linked glycosylation > complex N-glycan maturation > N-acetylglucosamine transferase (GnT-I)
Identifier: 18.1.1.6.5
Parent bin: Protein modification > glycosylation > N-linked glycosylation > complex N-glycan maturation
